Organism: Panicum virgatum
Source: PlantRegMap

Genes with the motif in their promoter (556):
Pavir.J179200, Pavir.6NG362800, Pavir.8KG113900, Pavir.2NG413100, Pavir.1KG432000, Pavir.2KG081300, Pavir.3KG011100, Pavir.2KG226300, Pavir.7KG056800, Pavir.8KG291000, Pavir.4NG259600, Pavir.7KG386900, Pavir.3KG203200, Pavir.8KG189200, Pavir.7NG150700, Pavir.5KG772500, Pavir.1KG013600, Pavir.5KG674000, Pavir.J538500, Pavir.6KG227800, Pavir.6KG165700, Pavir.5NG431200, Pavir.2NG197800, Pavir.2NG368000, Pavir.7NG406600,
Pavir.6KG100800, Pavir.1NG383200, Pavir.J037700, Pavir.9NG054900, Pavir.3KG091700, Pavir.9KG351700, Pavir.4KG075200, Pavir.4KG377000, Pavir.4KG209400, Pavir.9KG374200, Pavir.2KG357100, Pavir.3KG217700, Pavir.4KG236500, Pavir.2NG086700, Pavir.8KG229400, Pavir.2NG038200, Pavir.4KG316800, Pavir.7KG231700, Pavir.1KG359600, Pavir.4KG077500, Pavir.8NG243000, Pavir.6KG074400, Pavir.6KG262600, Pavir.2NG456900, Pavir.5NG589400,
Pavir.1KG354100, Pavir.3KG411900, Pavir.1KG032200, Pavir.9NG294900, Pavir.9NG248700, Pavir.5KG614600, Pavir.6KG176200, Pavir.2NG256600, Pavir.1KG478400, Pavir.1KG336800, Pavir.8KG398600, Pavir.8NG016800, Pavir.3NG169100, Pavir.5KG055300, Pavir.5NG181300, Pavir.2KG373100, Pavir.J599100, Pavir.5KG035000, Pavir.2NG246300, Pavir.3KG366500, Pavir.5NG092300, Pavir.9NG573000, Pavir.4KG227100, Pavir.3KG187200, Pavir.8KG377400,
Pavir.2KG240800, Pavir.6NG160900, Pavir.9KG128300, Pavir.6KG176100, Pavir.5NG441000, Pavir.5NG535600, Pavir.5KG531400, Pavir.3KG059700, Pavir.2NG413200, Pavir.8KG183400, Pavir.3KG542200, Pavir.2KG265700, Pavir.8KG082500, Pavir.9NG586900, Pavir.5KG686300, Pavir.4NG190800, Pavir.5KG408600, Pavir.6KG236100, Pavir.5KG223500, Pavir.5NG092400, Pavir.2KG147000, Pavir.J168800, Pavir.2KG369000, Pavir.1NG504700, Pavir.4KG323400,
Pavir.5KG627300, Pavir.5KG004000, Pavir.7KG376900, Pavir.1NG038800, Pavir.7KG212000, Pavir.9KG375100, Pavir.7KG130900, Pavir.7NG061200, Pavir.2NG326400, Pavir.7KG276200, Pavir.4KG391700, Pavir.1NG207900, Pavir.J674400, Pavir.8KG234500, Pavir.2NG153000, Pavir.J599000, Pavir.2NG281900, Pavir.6KG067500, Pavir.6KG369400, Pavir.2NG290700, Pavir.6NG105500, Pavir.7NG154000, Pavir.4NG322500, Pavir.3KG198300, Pavir.3KG432500,
Pavir.5NG509100, Pavir.3NG111100, Pavir.5NG211400, Pavir.1KG401300, Pavir.2NG151500, Pavir.4NG174300, Pavir.4KG030400, Pavir.1KG136000, Pavir.6KG279800, Pavir.1KG069200, Pavir.3NG086300, Pavir.3NG187100, Pavir.7KG255200, Pavir.9KG334400, Pavir.4KG079400, Pavir.3NG261700, Pavir.5NG440300, Pavir.1KG075200, Pavir.7NG114600, Pavir.5NG644100, Pavir.9NG139000, Pavir.5KG710400, Pavir.3KG343400, Pavir.6NG184200, Pavir.J132800,
Pavir.2NG420000, Pavir.9NG824700, Pavir.2NG417700, Pavir.3NG186000, Pavir.7NG420600, Pavir.4NG289500, Pavir.4KG297700, Pavir.8KG062800, Pavir.2NG579300, Pavir.3NG255800, Pavir.6KG174300, Pavir.2NG150900, Pavir.1KG532100, Pavir.7NG143700, Pavir.8KG207300, Pavir.J186700, Pavir.J142900, Pavir.5KG715000, Pavir.5KG293300, Pavir.1KG097700, Pavir.9KG474200, Pavir.6KG202000, Pavir.5NG466100, Pavir.2KG392900, Pavir.3KG238600,
Pavir.9KG349400, Pavir.5KG241300, Pavir.9KG390500, Pavir.8NG014000, Pavir.9NG754900, Pavir.9NG011800, Pavir.J272800, Pavir.3NG128900, Pavir.9KG538100, Pavir.4KG077600, Pavir.4NG254900, Pavir.9NG197400, Pavir.8KG175800, Pavir.9NG748800, Pavir.8NG174900, Pavir.6NG058900, Pavir.5NG512600, Pavir.8KG188600, Pavir.2KG043700, Pavir.8KG362700, Pavir.2NG600900, Pavir.2KG397500, Pavir.7KG105000, Pavir.5KG044300, Pavir.J652400,
Pavir.3KG260400, Pavir.9NG349100, Pavir.8NG037500, Pavir.7KG117800, Pavir.9NG426800, Pavir.9KG381100, Pavir.7KG091200, Pavir.2KG529800, Pavir.5KG681200, Pavir.3KG156700, Pavir.7KG418300, Pavir.9KG035500, Pavir.2NG329200, Pavir.2NG387900, Pavir.8KG365800, Pavir.5NG359800, Pavir.9KG654600, Pavir.6KG187600, Pavir.J012700, Pavir.8NG096800, Pavir.7KG347600, Pavir.6KG363800, Pavir.5NG225900, Pavir.5NG443200, Pavir.6KG048100,
Pavir.9KG571400, Pavir.J498800, Pavir.4NG333400, Pavir.8KG222800, Pavir.5NG184200, Pavir.1KG003300, Pavir.9KG044400, Pavir.3KG566600, Pavir.3KG362100, Pavir.9KG090500, Pavir.6KG153700, Pavir.5KG581300, Pavir.3KG065800, Pavir.7KG196400, Pavir.4KG128100, Pavir.8KG348100, Pavir.J350100, Pavir.9NG690000, Pavir.3KG011600, Pavir.5NG005600, Pavir.J037500, Pavir.9NG722400, Pavir.1KG099200, Pavir.8KG283300, Pavir.7KG227500,
Pavir.J043900, Pavir.J122700, Pavir.6KG415700, Pavir.9KG569100, Pavir.5NG356700, Pavir.8NG063600, Pavir.9KG187200, Pavir.6KG074100, Pavir.J055000, Pavir.9KG199600, Pavir.6NG173800, Pavir.2KG299600, Pavir.5NG226500, Pavir.5KG449400, Pavir.1KG199400, Pavir.3KG063500, Pavir.6KG156300, Pavir.3KG088900, Pavir.7NG148800, Pavir.1KG127600, Pavir.9NG660100, Pavir.1NG232000, Pavir.9KG044600, Pavir.9NG374600, Pavir.8KG329600,
Pavir.1NG056100, Pavir.J484600, Pavir.4NG048600, Pavir.1NG146600, Pavir.5NG315300, Pavir.1KG460200, Pavir.7KG294800, Pavir.1KG385400, Pavir.3KG137000, Pavir.1NG484700, Pavir.J330300, Pavir.9KG329500, Pavir.3KG138300, Pavir.J409700, Pavir.7KG017400, Pavir.6NG333700, Pavir.1KG479700, Pavir.8NG229700, Pavir.6KG379000, Pavir.6KG029400, Pavir.4NG192500, Pavir.J049800, Pavir.4NG005300, Pavir.1KG192300, Pavir.8KG301300,
Pavir.2KG117700, Pavir.8KG206400, Pavir.4KG097400, Pavir.1KG338000, Pavir.9NG601200, Pavir.2NG279700, Pavir.1NG210100, Pavir.1NG240600, Pavir.4KG220200, Pavir.J026500, Pavir.9KG139000, Pavir.1NG158900, Pavir.6KG080000, Pavir.6NG088400, Pavir.7NG370900, Pavir.9NG633100, Pavir.2NG265400, Pavir.8NG037400, Pavir.3NG141100, Pavir.6NG088000, Pavir.3KG177700, Pavir.2NG648200, Pavir.1NG063000, Pavir.7NG420500, Pavir.9KG092700,
Pavir.7NG254600, Pavir.1NG150400, Pavir.6NG241300, Pavir.7NG012100, Pavir.3NG296300, Pavir.3KG321800, Pavir.8KG301500, Pavir.2KG479600, Pavir.1KG342600, Pavir.9NG302400, Pavir.9NG202800, Pavir.1KG416800, Pavir.J037900, Pavir.6KG249100, Pavir.8KG255300, Pavir.9NG608200, Pavir.7NG377700, Pavir.J454000, Pavir.8KG365600, Pavir.6KG361300, Pavir.5KG024000, Pavir.3NG187000, Pavir.6NG289000, Pavir.8KG261700, Pavir.3NG021500,
Pavir.1NG151900, Pavir.2NG392100, Pavir.4KG334500, Pavir.2NG044800, Pavir.9KG254700, Pavir.6KG361500, Pavir.3KG551800, Pavir.2KG565300, Pavir.7KG264300, Pavir.2NG377500, Pavir.9NG798400, Pavir.9NG099700, Pavir.1KG479800, Pavir.3KG020500, Pavir.4KG257300, Pavir.9NG475600, Pavir.3KG557600, Pavir.3NG126100, Pavir.2NG260300, Pavir.2KG306700, Pavir.2KG534600, Pavir.1KG419600, Pavir.5NG642300, Pavir.7KG320600, Pavir.9KG404200,
Pavir.3KG461900, Pavir.9NG346200, Pavir.1KG217500, Pavir.9NG196100, Pavir.4KG389600, Pavir.9NG536800, Pavir.9KG057600, Pavir.6NG094100, Pavir.1KG166200, Pavir.3KG459700, Pavir.2KG072800, Pavir.2NG509400, Pavir.9NG267900, Pavir.5KG693600, Pavir.6KG415100, Pavir.3NG244200, Pavir.5NG557000, Pavir.7KG323000, Pavir.7NG044800, Pavir.9KG303000, Pavir.1NG081900, Pavir.1KG093100, Pavir.7KG129000, Pavir.1KG302300, Pavir.J699300,
Pavir.6KG258700, Pavir.9NG074000, Pavir.2NG417600, Pavir.1NG269200, Pavir.3KG522500, Pavir.9NG658300, Pavir.5NG447700, Pavir.4NG146600, Pavir.2KG464000, Pavir.J369400, Pavir.J297600, Pavir.2NG029100, Pavir.1KG217600, Pavir.6NG133900, Pavir.4NG028800, Pavir.4KG232400, Pavir.8NG124000, Pavir.8NG227000, Pavir.4NG089300, Pavir.2NG055100, Pavir.5KG254600, Pavir.7NG255500, Pavir.7NG409700, Pavir.8KG274600, Pavir.9NG756000,
Pavir.9KG026900, Pavir.7KG002000, Pavir.9NG465600, Pavir.2NG502800, Pavir.2NG651300, Pavir.9NG475200, Pavir.1KG052600, Pavir.3KG394100, Pavir.1NG410500, Pavir.6NG337600, Pavir.5NG439200, Pavir.8NG020800, Pavir.J643600, Pavir.J132900, Pavir.1KG493700, Pavir.9NG579500, Pavir.3KG550300, Pavir.4NG286900, Pavir.2NG212800, Pavir.1KG099400, Pavir.5NG149200, Pavir.8NG073900, Pavir.4KG080100, Pavir.9KG580600, Pavir.3KG174800,
Pavir.8KG210200, Pavir.9KG290600, Pavir.1KG142600, Pavir.1KG039400, Pavir.6NG363600, Pavir.6KG368100, Pavir.8NG351400, Pavir.1NG146700, Pavir.9NG687900, Pavir.J056900, Pavir.J733300, Pavir.5KG399200, Pavir.8KG140600, Pavir.5NG348000, Pavir.7NG017400, Pavir.9KG178000, Pavir.4NG289200, Pavir.1KG327200, Pavir.6KG410500, Pavir.7NG185900, Pavir.5NG126500, Pavir.2NG436300, Pavir.8NG030400, Pavir.4KG116100, Pavir.9NG248900,
Pavir.J507400, Pavir.6NG008500, Pavir.7NG285600, Pavir.3KG073000, Pavir.5NG171000, Pavir.5KG393600, Pavir.1NG391300, Pavir.6NG263100, Pavir.8NG007400, Pavir.3KG201800, Pavir.8NG329100, Pavir.1NG452500, Pavir.9KG535300, Pavir.3NG125500, Pavir.7KG362900, Pavir.1KG558000, Pavir.7KG251800, Pavir.3NG149500, Pavir.5KG647000, Pavir.9NG590300, Pavir.8KG013300, Pavir.J104700, Pavir.2NG318800, Pavir.3KG019300, Pavir.2NG244700,
Pavir.5NG623500, Pavir.9KG474300, Pavir.6NG240700, Pavir.J720600, Pavir.1KG074300, Pavir.1NG211800, Pavir.9NG047900, Pavir.9KG174300, Pavir.7NG109200, Pavir.9NG314600, Pavir.3KG125100, Pavir.2KG336500, Pavir.5NG367500, Pavir.3KG560900, Pavir.5NG574400, Pavir.1KG165100, Pavir.7KG001000, Pavir.8KG114800, Pavir.6KG118500, Pavir.9KG384000, Pavir.5NG184100, Pavir.8NG307600, Pavir.9KG618900, Pavir.2KG111600, Pavir.J579000,
Pavir.9KG328000, Pavir.9KG434000, Pavir.J155900, Pavir.4KG046400, Pavir.5NG395100, Pavir.1KG461700, Pavir.5NG375800, Pavir.4KG375400, Pavir.7KG421800, Pavir.6NG217600, Pavir.7NG388800, Pavir.3NG092700, Pavir.6KG228000, Pavir.1KG457100, Pavir.5KG780200, Pavir.7NG209500, Pavir.8NG049400, Pavir.5KG428300, Pavir.9NG527900, Pavir.9NG113400, Pavir.3KG508500, Pavir.5KG187200, Pavir.9NG012100, Pavir.5KG509900, Pavir.9NG165200,
Pavir.5NG539500, Pavir.9KG264700, Pavir.7KG195000, Pavir.7NG329900, Pavir.5KG021400, Pavir.8NG118400

Regulon: Pavir.5KG514000 targets
